Selenocysteinyl-tRNA(Sec) biosynthesis in Sediminispirochaeta smaragdinae DSM 11293

Class: Aminoacyl-tRNA biosynthesis. Proteins placed by automatic annotation (unreviewed entries).

Sub-pathway: L-seryl-tRNA(Sec) from L-serine and tRNA(Sec)
Step 1 of 1: serine--tRNA ligase (EC 6.1.1.11). Genes: serS (Spirs_2904, E1R3N6)
  tRNA(Sec) + L-serine + ATP = L-seryl-tRNA(Sec) + AMP + diphosphate + H(+) [RHEA:42580]
  tRNA(Ser) + L-serine + ATP = L-seryl-tRNA(Ser) + AMP + diphosphate + H(+) [RHEA:12292]
